Biosynthesis of various alkaloids - Acinetobacter soli
KEGG pathway asol00996
Organism: Acinetobacter soli (Prokaryotes > Bacteria > other Gammaproteobacteria > Acinetobacter)
Projected from a reference pathway through KEGG orthologs, so not all of it need apply to this organism.
Class: Metabolism > Biosynthesis of other secondary metabolites

Reactions:
Feruloyl-CoA => 4-Hydroxy-3-methoxyphenyl-beta-hydroxypropanoyl-CoA. Feruloyl-CoA + H2O <=> 4-Hydroxy-3-methoxyphenyl-beta-hydroxypropanoyl-CoA (R05772, EC 4.1.2.61). Catalysed by feruloyl-CoA hydratase/lyase: BEN76_04875.
4-Hydroxy-3-methoxyphenyl-beta-hydroxypropanoyl-CoA <=> 4-Hydroxy-3-methoxy-benzaldehyde + Acetyl-CoA (R05773, EC 4.1.2.61). Catalysed by feruloyl-CoA hydratase/lyase: BEN76_04875.
